# Dtd2
Organism: Rattus norvegicus (translated from human by orthology)
Identifier: A6HBI1

Regulation collected from pathway and interaction resources:
E2f4 regulates transcription of Dtd2 [HTRIdb; PMID 17531812]